tRNA modification in Legionella micdadei ATCC 33218

Genome GCF_000953635.1 (Gammaproteobacteria); 37 of 67 orthologous groups present.

- DusA, tRNA-dihydrouridine synthase (COG0042; EC 1.3.1.91): LMI_RS00695 (WP_045098092.1, 324 aa), LMI_RS07385 (WP_256324289.1, 333 aa)
  (1) 5,6-dihydrouridine(20) in tRNA + NADP(+) = uridine(20) in tRNA + NADPH + H(+). (2) 5,6-dihydrouridine(20) in tRNA + NAD(+) = uridine(20) in tRNA + NADH + H(+)
- MiaA, tRNA A37 N6-isopentenylltransferase MiaA (COG0324; EC 2.5.1.75): LMI_RS13075 (WP_045100183.1, 326 aa)
  adenosine(37) in tRNA + dimethylallyl diphosphate = N(6)-dimethylallyladenosine(37) in tRNA + diphosphate
- MiaB, tRNA A37 methylthiotransferase MiaB (COG0621; EC 2.8.4.3): LMI_RS08525 (WP_045099423.1, 447 aa), LMI_RS11125 (WP_045099863.1, 436 aa)
  N(6)-dimethylallyladenosine(37) in tRNA + (sulfur carrier)-SH + AH2 + 2 S-adenosyl-L-methionine = 2-methylsulfanyl-N(6)-dimethylallyladenosine(37) in tRNA + (sulfur carrier)-H + 5'-deoxyadenosine + L-methionine + A + S-adenosyl-L-homocysteine + 2 H(+)
- MiaE, tRNA isopentenyl-2-thiomethyl-A37 hydroxylase MiaE (COG4445): LMI_RS06940 (WP_045099143.1, 211 aa)
- TsaB, tRNA A37 threonylcarbamoyladenosine modification protein TsaB (COG1214): LMI_RS04710 (WP_045098767.1, 222 aa)
- TsaC, tRNA A37 threonylcarbamoyladenosine synthetase subunit TsaC/SUA5/YrdC (COG0009; EC 2.7.7.87): LMI_RS03710 (WP_045098590.1, 318 aa), LMI_RS08285 (WP_045099379.1, 206 aa)
  L-threonine + hydrogencarbonate + ATP = L-threonylcarbamoyladenylate + diphosphate + H2O
- TsaD, tRNA A37 threonylcarbamoyltransferase TsaD (COG0533; EC 2.3.1.234): LMI_RS03620 (WP_045098572.1, 340 aa)
  L-threonylcarbamoyladenylate + adenosine(37) in tRNA = N(6)-L-threonylcarbamoyladenosine(37) in tRNA + AMP + H(+)
- TsaE, tRNA A37 threonylcarbamoyladenosine biosynthesis protein TsaE (COG0802): LMI_RS13090 (WP_045100186.1, 156 aa)
- TrmB, tRNA G46 N7-methylase TrmB (COG0220; EC 2.1.1.33): LMI_RS03800 (WP_045098607.1, 228 aa)
  guanosine(46) in tRNA + S-adenosyl-L-methionine = N(7)-methylguanosine(46) in tRNA + S-adenosyl-L-homocysteine
- TrmD, tRNA G37 N-methylase TrmD (COG0336; EC 2.1.1.228): LMI_RS02665 (WP_045098421.1, 249 aa)
  guanosine(37) in tRNA + S-adenosyl-L-methionine = N(1)-methylguanosine(37) in tRNA + S-adenosyl-L-homocysteine + H(+)
- MnmA, tRNA U34 2-thiouridine synthase MnmA/TrmU, contains the PP-loop ATPase domain (COG0482; EC 2.8.1.13): LMI_RS08075 (WP_045099342.1, 357 aa), LMI_RS12495 (WP_045100763.1, 347 aa)
  S-sulfanyl-L-cysteinyl-[protein] + uridine(34) in tRNA + AH2 + ATP = 2-thiouridine(34) in tRNA + L-cysteinyl-[protein] + A + AMP + diphosphate + H(+)
- MnmC, tRNA U34 5-methylaminomethyl-2-thiouridine-forming methyltransferase MnmC (COG4121; EC 2.1.1.61): LMI_RS07040 (WP_045099161.1, 670 aa)
  5-aminomethyl-2-thiouridine(34) in tRNA + S-adenosyl-L-methionine = 5-methylaminomethyl-2-thiouridine(34) in tRNA + S-adenosyl-L-homocysteine + H(+)
- MnmE, tRNA U34 5-carboxymethylaminomethyl modifying GTPase MnmE/TrmE (COG0486): LMI_RS14700 (WP_045100453.1, 445 aa)
- MnmG, tRNA U34 5-carboxymethylaminomethyl modifying enzyme MnmG/GidA (COG0445): LMI_RS00480 (WP_045098054.1, 624 aa)
- PcnB, tRNA nucleotidyltransferase/poly(A) polymerase (COG0617; EC 2.7.7.72): LMI_RS07000 (WP_045100628.1, 441 aa), LMI_RS13335 (WP_045100230.1, 412 aa)
  a tRNA precursor + 2 CTP + ATP = a tRNA with a 3' CCA end + 3 diphosphate
- QueA, S-adenosylmethionine:tRNA-ribosyltransferase-isomerase (queuine synthetase) (COG0809; EC 2.4.99.17): LMI_RS10815 (WP_045099812.1, 337 aa)
  7-aminomethyl-7-carbaguanosine(34) in tRNA + S-adenosyl-L-methionine = epoxyqueuosine(34) in tRNA + adenine + L-methionine + 2 H(+)
- QueC, 7-cyano-7-deazaguanine synthase (queuosine biosynthesis) (COG0603; EC 6.3.4.20): LMI_RS00490 (WP_045098056.1, 223 aa)
  7-carboxy-7-carbaguanine + NH4(+) + 2 ATP = 7-cyano-7-carbaguanine + 2 AMP + 2 diphosphate + 2 H(+)
- QueD, 6-pyruvoyl-tetrahydropterin synthase (COG0720; EC 4.1.2.50): LMI_RS00675 (WP_045100474.1, 164 aa)
  7,8-dihydroneopterin 3'-triphosphate + H2O = 6-carboxy-5,6,7,8-tetrahydropterin + triphosphate + acetaldehyde + 2 H(+)
- QueE, 7-carboxy-7-deazaguanine synthase NrdG/QueE (COG0602; EC:4.3.99.3): LMI_RS12815 (WP_045100138.1, 217 aa)
  6-carboxy-5,6,7,8-tetrahydropterin + H(+) = 7-carboxy-7-carbaguanine + NH4(+)
- QueFC, NADPH-dependent 7-cyano-7-deazaguanine reductase QueF, C-terminal domain (COG0780; EC 1.7.1.13): LMI_RS03110 (WP_074454237.1, 415 aa)
  7-aminomethyl-7-carbaguanine + 2 NADP(+) = 7-cyano-7-carbaguanine + 2 NADPH + 3 H(+)
- SpoU, tRNA G18 (ribose-2'-O)-methylase SpoU (COG0566; EC 2.1.1.34): LMI_RS14215 (WP_045100375.1, 247 aa)
  guanosine(18) in tRNA + S-adenosyl-L-methionine = 2'-O-methylguanosine(18) in tRNA + S-adenosyl-L-homocysteine + H(+)
- TadA, tRNA(Arg) A34 adenosine deaminase TadA (COG0590; EC 3.5.4.33): LMI_RS03145 (WP_045098495.1, 157 aa), LMI_RS08835 (WP_045099478.1, 149 aa)
  adenosine(34) in tRNA + H2O + H(+) = inosine(34) in tRNA + NH4(+)
- RluF, tRNA(Tyr)-35 pseudouridylate synthase RluF (COG1187): LMI_RS08265 (WP_045099375.1, 246 aa), LMI_RS09630 (WP_045099612.1, 181 aa)
- Tgt, Queuine/archaeosine tRNA-ribosyltransferase (COG0343; EC 2.4.2.29): LMI_RS10810 (WP_045099811.1, 285 aa), LMI_RS13225 (WP_045100209.1, 383 aa)
  7-aminomethyl-7-carbaguanine + guanosine(34) in tRNA = 7-aminomethyl-7-carbaguanosine(34) in tRNA + guanine
- TilS, tRNA(Ile)-lysidine synthase TilS/MesJ or tRNA-C32 2-thiocytidine synthase TtcA (COG0037; EC 6.3.4.19;EC 2.8.1.-): LMI_RS09800 (WP_045099640.1, 435 aa), LMI_RS11425 (WP_045099914.1, 286 aa)
  cytidine(34) in tRNA(Ile2) + L-lysine + ATP = lysidine(34) in tRNA(Ile2) + AMP + diphosphate + H(+)
- Trm4, tRNA-C34 or C48 C5-methylase Trm4/Trm9 (COG0144; EC:2.1.1.229;EC 2.1.1.-): LMI_RS01605 (WP_045098249.1, 426 aa)
  5-(carboxymethyl)uridine(34) in tRNA + S-adenosyl-L-methionine = 5-(2-methoxy-2-oxoethyl)uridine(34) in tRNA + S-adenosyl-L-homocysteine
- Trm7, tRNA-C32/G34 (ribose-2'-O)-methylase Trm7 (COG0293; EC 2.1.1.205): LMI_RS01045 (WP_045098149.1, 206 aa)
  cytidine(32)/guanosine(34) in tRNA + 2 S-adenosyl-L-methionine = 2'-O-methylcytidine(32)/2'-O-methylguanosine(34) in tRNA + 2 S-adenosyl-L-homocysteine + 2 H(+)
- TrmA, tRNA/tmRNA/rRNA uracil-C5-methylase, TrmA/RlmC/RlmD family (COG2265; EC 2.1.1.35;EC 2.1.1.189;EC 2.1.1.190): LMI_RS07275 (WP_045099201.1, 444 aa)
  uridine(54) in tRNA + S-adenosyl-L-methionine = 5-methyluridine(54) in tRNA + S-adenosyl-L-homocysteine + H(+); uridine(747) in 23S rRNA + S-adenosyl-L-methionine = 5-methyluridine(747) in 23S rRNA + S-adenosyl-L-homocysteine + H(+); uridine(1939) in 23S rRNA + S-adenosyl-L-methionine = 5-methyluridine(1939) in 23S rRNA + S-adenosyl-L-homocysteine + H(+)
- TrmJ, tRNA-C32,U32 (ribose-2'-O)-methylase TrmJ or a related methyltransferase (COG0565; EC 2.1.1.200): LMI_RS05335 (WP_045098871.1, 245 aa)
  (1) cytidine(32) in tRNA + S-adenosyl-L-methionine = 2'-O-methylcytidine(32) in tRNA + S-adenosyl-L-homocysteine + H(+). (2) uridine(32) in tRNA + S-adenosyl-L-methionine = 2'-O-methyluridine(32) in tRNA + S-adenosyl-L-homocysteine + H(+)
- CmoB, tRNA-U34 carboxymethyltransferase CmoB (COG0500; EC 2.5.1.-): LMI_RS01775 (WP_045098276.1, 250 aa)
- CmoM, tRNA-U34 5-carboxymethoxyuridine methylase CmoM (COG2227; EC:2.1.1.-): LMI_RS02425 (WP_045098380.1, 242 aa), LMI_RS08765 (WP_045099466.1, 233 aa), LMI_RS13715 (WP_045100290.1, 971 aa), LMI_RS15175 (WP_082050765.1, 933 aa)
- TapT, tRNA-U47 aminocarboxypropyltransferase TapT (COG1187; EC:2.5.1.25): LMI_RS08265 (WP_045099375.1, 246 aa), LMI_RS09630 (WP_045099612.1, 181 aa)
  a uridine in tRNA + S-adenosyl-L-methionine = a 3-[(3S)-3-amino-3-carboxypropyl]uridine in tRNA + S-methyl-5'-thioadenosine + H(+)
- TrmL, tRNA(Leu) C34 or U34 (ribose-2'-O)-methylase TrmL, contains SPOUT domain (COG0219; EC 2.1.1.207): LMI_RS11925 (WP_045100003.1, 151 aa)
  (1) cytidine(34) in tRNA + S-adenosyl-L-methionine = 2'-O-methylcytidine(34) in tRNA + S-adenosyl-L-homocysteine + H(+). (2) 5-carboxymethylaminomethyluridine(34) in tRNA(Leu) + S-adenosyl-L-methionine = 5-carboxymethylaminomethyl-2'-O-methyluridine(34) in tRNA(Leu) + S-adenosyl-L-homocysteine + H(+)
- TrmR, tRNA 5-hydroxyU34 O-methylase TrmR/YrrM (COG4122; EC 2.1.1.-): LMI_RS10075 (WP_045099687.1, 219 aa), LMI_RS12625 (WP_045100111.1, 328 aa)
- Trm14, tRNA-G6 N2-methylase Trm14 (COG0116; EC 2.1.1.256): LMI_RS00080 (WP_045097989.1, 701 aa)
  guanosine(6) in tRNA + S-adenosyl-L-methionine = N(2)-methylguanosine(6) in tRNA + S-adenosyl-L-homocysteine + H(+)
- TruA, tRNA-U38,U39,U40 pseudouridine synthase TruA (COG0101; EC 5.4.99.12): LMI_RS08620 (WP_045100664.1, 262 aa)
  uridine(38/39/40) in tRNA = pseudouridine(38/39/40) in tRNA
- TruB, tRNA-U55 pseudouridine synthase TruB (COG0130; EC 5.4.99.25): LMI_RS01180 (WP_045098172.1, 299 aa)
  uridine(55) in tRNA = pseudouridine(55) in tRNA
Not found in this genome: TcdA (COG1179), Bud32 (COG3642), Pcc1 (COG2892), Trm11 (COG1041), QueG (COG1600), CCA1 (COG1746), Cgi121 (COG1617), Gcd14 (COG2519), Pus10 (COG1258), SEN2 (COG1676), SelU (COG2603), Tan1 (COG1818), Thg1 (COG4021), TiaS (COG1571), TmcA (COG1444), TmcAL (COG1323), Trl1 (COG5324), Trm5 (COG2520), TrmFO (COG1206), Dcm (COG0270), TrmK (COG2384), TrmN6 (COG4123), TrmO (COG1720), TrmY (COG1901), Trm1 (COG1867), Trm10 (COG2419), TruD (COG0585), Tyw1 (COG0731), Tyw3 (COG1590),  (COG2117)
